Organism: Tarenaya hassleriana
Source: MapMan bin assignment (PLAZA 5.0)

Subgroup 1 (1):
THA.LOC104820228

Regulatory kinase (2):
THA.LOC104821035, THA.LOC104812524

MapMan bin: Carbohydrate metabolism > gluconeogenesis > pyruvate orthophosphate dikinase activity
Identifier: 3.10.2
Parent bin: Carbohydrate metabolism > gluconeogenesis
Child terms with annotated genes: Carbohydrate metabolism > gluconeogenesis > pyruvate orthophosphate dikinase activity > pyruvate orthophosphate dikinase (1); Carbohydrate metabolism > gluconeogenesis > pyruvate orthophosphate dikinase activity > regulatory pyruvate orthophosphate dikinase kinase (2)
